EMBL GEMs Nocardia paucivorans NBRC 100373: Aromatic Compound degradation
Organism: Nocardia paucivorans NBRC 100373
9 reactions and 5 genes.
The model file names no subsystems; reactions are grouped by the subsystem or pathway that their identifiers have in BiGG, VMH, KEGG or MetaCyc, so a group may be only a fragment of its pathway.

1. Benzyl alcohol dehydrogenase (BZALDH), EC 1.1.1.90
   NAD+ + Benzyl alcohol ⇌ H+ + NADH + Benzaldehyde  (cytosol)
   Genes: WP_040790488.1

2. Benzaldehyde dehydrogenase (BZDH), EC 1.2.1.29
   H2O + NAD+ + Benzaldehyde → 2 H+ + NADH + Benzoate  (cytosol)
   Genes: WP_051133319.1

3. Succinyl:benzoate CoA transferase (SUCBZT1)
   4 H+ + Succinyl-CoA + Benzoate ⇌ Succinate + Benzoyl-CoA  (cytosol)
   Genes: WP_051133231.1

4. Benzylsuccinate CoA-transferase (BZSCT), EC 2.8.3.15
   Succinyl-CoA + Benzylsuccinate ⇌ Succinate + Benzylsuccinyl-CoA  (cytosol)

5. Succinyl:4-hydroxybenzoate CoA transferase (SUCBZT2)
   4-Hydroxybenzoate + Succinyl-CoA ⇌ Succinate + 4 hydroxybenoyl CoA  (cytosol)
   Genes: WP_051133231.1

6. Benzylsuccinyl-CoA dehydrogenase (BZSCD)
   FADH2 + E-Phenylitaconyl-CoA → FAD + Benzylsuccinyl-CoA  (cytosol)
   Genes: WP_040788196.1

7. Benzylsuccinate synthase (BZSS), EC 4.1.99.11
   Fumarate + Toluene ⇌ Benzylsuccinate  (cytosol)

8. Phenylitaconyl-CoA hydratase (PICH), EC 4.2.1.-
   H2O + E-Phenylitaconyl-CoA ⇌ (Hydroxymethylphenyl)succinyl-CoA  (cytosol)
   Genes: WP_040789149.1

9. 2-[hydroxy(phenyl)methyl]-succinyl-CoA dehydrogenase (HMPSCD)
   NAD+ + (Hydroxymethylphenyl)succinyl-CoA ⇌ H+ + NADH + O-Succinylbenzoyl-CoA  (cytosol)

Genes: WP_040790488.1, WP_051133319.1, WP_040788196.1, WP_040789149.1, WP_051133231.1